LPS core biosynthesis in Methylobacter tundripaludum SV96

Class: Bacterial outer membrane biogenesis. Proteins placed by automatic annotation (unreviewed entries).

Member: D-glycero-beta-D-manno-heptose-7-phosphate kinase (EC 2.7.1.167); D-glycero-beta-D-manno-heptose 1-phosphate adenylyltransferase (EC 2.7.7.70). Genes: hldE (Mettu_1853, G3IW80)
  D-glycero-beta-D-manno-heptose 7-phosphate + ATP = D-glycero-beta-D-manno-heptose 1,7-bisphosphate + ADP + H(+) [RHEA:27473]
  D-glycero-beta-D-manno-heptose 1-phosphate + ATP + H(+) = ADP-D-glycero-beta-D-manno-heptose + diphosphate [RHEA:27465]
Member: lipid IVA 3-deoxy-D-manno-octulosonic acid transferase (EC 2.4.99.12). Genes: Mettu_3648 (G3IZY0)
  lipid IVA (E. coli) + CMP-3-deoxy-beta-D-manno-octulosonate = alpha-Kdo-(2->6)-lipid IVA (E. coli) + CMP + H(+) [RHEA:28066]
